L-proline biosynthesis in Sinosporangium album

Class: Amino-acid biosynthesis. Proteins placed by automatic annotation (unreviewed entries).

Sub-pathway: L-glutamate 5-semialdehyde from L-glutamate
Step 1 of 2: glutamate 5-kinase (EC 2.7.2.11). Genes: proB (SAMN05421505_14419, A0A1G8JPL1)
  L-glutamate + ATP = L-glutamyl 5-phosphate + ADP [RHEA:14877]
Step 2 of 2: glutamate-5-semialdehyde dehydrogenase (EC 1.2.1.41). Genes: proA (SAMN05421505_14420, A0A1G8JMM8)
  L-glutamate 5-semialdehyde + phosphate + NADP(+) = L-glutamyl 5-phosphate + NADPH + H(+) [RHEA:19541]

Sub-pathway: L-proline from L-glutamate 5-semialdehyde
Step 1 of 1: pyrroline-5-carboxylate reductase (EC 1.5.1.2). Genes: proC (SAMN05421505_104133, A0A1G7U775)
  L-proline + NADP(+) = (S)-1-pyrroline-5-carboxylate + NADPH + 2 H(+) [RHEA:14109]
  L-proline + NAD(+) = (S)-1-pyrroline-5-carboxylate + NADH + 2 H(+) [RHEA:14105]

Not placed at a step:
Other members. Genes: SAMN05421505_102201 (A0A1G7S7R3)
